# Cysteine and methionine metabolism - Blastomonas sp. RAC04
KEGG pathway blas00270
Organism: Blastomonas sp. RAC04 (Prokaryotes > Bacteria > Alphaproteobacteria > Blastomonas)
The steps and any description are KEGG's general ones. This genome's genes are matched to them by orthology.
Class: Metabolism > Amino acid metabolism

Cysteine and methionine are sulfur-containing amino acids. Cysteine is synthesized from serine through different pathways in different organism groups. In bacteria and plants, cysteine is converted from serine (via acetylserine) by transfer of hydrogen sulfide. In animals, methionine-derived homocysteine is used as sulfur source and its condensation product with serine (cystathionine) is converted to cysteine. Cysteine is metabolized to pyruvate in multiple routes. Methionine is an essential amino acid, which animals cannot synthesize. In bacteria and plants, methionine is synthesized from aspartate. S-Adenosylmethionine (SAM), synthesized from methionine and ATP, is a methyl group donor in many important transfer reactions including DNA methylation for regulation of gene expression. SAM may also be used to regenerate methionine in the methionine salvage pathway.

## Cysteine biosynthesis, serine => cysteine (module M00021, complete in this genome)
1) L-Serine <=> O-Acetyl-L-serine. L-Serine + Acetyl-CoA <=> O-Acetyl-L-serine + CoA (R00586, EC 2.3.1.30). Catalysed by serine O-acetyltransferase: BSY18_703.
2) O-Acetyl-L-serine + Hydrogen sulfide => L-Cysteine. O-Acetyl-L-serine + Hydrogen sulfide <=> L-Cysteine + Acetate (R00897, EC 2.5.1.47). Catalysed by cysteine synthase: BSY18_2160, cysK (BSY18_217), BSY18_2254.

## Methionine biosynthesis, aspartate => homoserine => methionine (module M00017, partly present)
1) L-Aspartate => 4-Phospho-L-aspartate. ATP + L-Aspartate <=> ADP + 4-Phospho-L-aspartate (R00480, EC 2.7.2.4). Catalysed by aspartate kinase: BSY18_2218.
2) 4-Phospho-L-aspartate => L-Aspartate 4-semialdehyde. L-Aspartate 4-semialdehyde + Orthophosphate + NADP+ <=> 4-Phospho-L-aspartate + NADPH + H+ (R02291, EC 1.2.1.11). Catalysed by aspartate-semialdehyde dehydrogenase: asd (BSY18_279).
3) L-Aspartate 4-semialdehyde <=> L-Homoserine. L-Homoserine + NAD+ <=> L-Aspartate 4-semialdehyde + NADH + H+ (R01773, EC 1.1.1.3). Catalysed by homoserine dehydrogenase: BSY18_515. Alternatively: L-Homoserine + NADP+ <=> L-Aspartate 4-semialdehyde + NADPH + H+ (R01775, EC 1.1.1.3). Catalysed by homoserine dehydrogenase: BSY18_515.
4) L-Homoserine <=> O-Succinyl-L-homoserine. Succinyl-CoA + L-Homoserine <=> CoA + O-Succinyl-L-homoserine (R01777, EC 2.3.1.46). Catalysed by homoserine O-acetyltransferase/O-succinyltransferase: BSY18_1386, metX (BSY18_2798).
5) O-Succinyl-L-homoserine => L-Cystathionine. Reaction R03260. No gene is listed for this step.
6) From the product of step 3: L-Homoserine => O-Phospho-L-homoserine. Reaction R01771. No gene is listed for this step.
7) O-Phospho-L-homoserine => L-Cystathionine. Reaction R13363. No gene is listed for this step.
8) L-Cystathionine => L-Homocysteine. L-Cystathionine + H2O <=> L-Homocysteine + Ammonia + Pyruvate (R01286, EC 4.4.1.13). Catalysed by cysteine-S-conjugate beta-lyase: metC (BSY18_444).
9) L-Homocysteine => L-Methionine. 5-Methyltetrahydrofolate + L-Homocysteine <=> Tetrahydrofolate + L-Methionine (R00946, EC 2.1.1.13). Catalysed by 5-methyltetrahydrofolate--homocysteine methyltransferase: BSY18_2367, metH (BSY18_2368). Alternatively: 5-Methyltetrahydropteroyltri-L-glutamate + L-Homocysteine <=> Tetrahydropteroyltri-L-glutamate + L-Methionine (R04405, EC 2.1.1.14). Catalysed by 5-methyltetrahydropteroyltriglutamate--homocysteine methyltransferase: BSY18_3251, BSY18_599.

## Methionine degradation (module M00035, partly present)
1) L-Methionine => S-Adenosyl-L-methionine. Orthophosphate + Diphosphate + S-Adenosyl-L-methionine <=> ATP + L-Methionine + H2O (R00177, EC 2.5.1.6). Catalysed by S-adenosylmethionine synthetase: metK (BSY18_2763).
2) S-Adenosyl-L-methionine => S-Adenosyl-L-homocysteine. Reaction R04858. No gene is listed for this step.
3) S-Adenosyl-L-homocysteine => L-Homocysteine. S-Adenosyl-L-homocysteine + H2O <=> Adenosine + L-Homocysteine (R00192, EC 3.13.2.1). Catalysed by adenosylhomocysteinase: ahcY (BSY18_1300).
4) L-Serine + L-Homocysteine => L-Cystathionine. Reaction R01290. No gene is listed for this step.

## Further reactions
* 5'-Methylthioadenosine => S-Methyl-5-thio-D-ribose 1-phosphate. 5'-Methylthioadenosine + Orthophosphate <=> Adenine + S-Methyl-5-thio-D-ribose 1-phosphate (R01402, EC 2.4.2.28). Catalysed by 5'-methylthioadenosine phosphorylase: mtnP (BSY18_1513); purine-nucleoside/S-methyl-5'-thioadenosine phosphorylase / adenosine deaminase: BSY18_2618.
* 4-Methylthio-2-oxobutanoic acid => L-Methionine. 4-Methylthio-2-oxobutanoic acid + L-Glutamate <=> L-Methionine + 2-Oxoglutarate (R07396, EC 2.6.1.57). Catalysed by aromatic-amino-acid transaminase: BSY18_2373.
* L-Methionine => Methanethiol. L-Methionine + H2O <=> Methanethiol + Ammonia + 2-Oxobutanoate (R00654, EC 4.4.1.11). Catalysed by methionine-gamma-lyase: BSY18_2620.
* L-Homoserine => O-Acetyl-L-homoserine. Acetyl-CoA + L-Homoserine <=> CoA + O-Acetyl-L-homoserine (R01776, EC 2.3.1.31). Catalysed by homoserine O-acetyltransferase/O-succinyltransferase: BSY18_1386, metX.
* 2-Oxobutanoate <=> (S)-2-Aminobutanoate. (S)-2-Aminobutanoate + 2-Oxoglutarate <=> 2-Oxobutanoate + L-Glutamate (R10991, EC 2.6.1.42). Catalysed by branched-chain amino acid aminotransferase: ilvE (BSY18_163).
* (S)-2-Aminobutanoate => gamma-L-Glutamyl-L-2-aminobutyrate. ATP + L-Glutamate + (S)-2-Aminobutanoate <=> ADP + Orthophosphate + gamma-L-Glutamyl-L-2-aminobutyrate (R10993, EC 6.3.2.2). Catalysed by glutamate---cysteine ligase: BSY18_1875.
* O-Succinyl-L-homoserine => L-Homocysteine. O-Succinyl-L-homoserine + Hydrogen sulfide <=> L-Homocysteine + Succinate (R01288, EC 2.5.1.-). Catalysed by O-succinylhomoserine sulfhydrylase: BSY18_2196.
* L-Cysteine <=> Pyruvate. L-Cysteine + H2O <=> Hydrogen sulfide + Pyruvate + Ammonia (R00782, EC 4.4.1.13, 4.4.1.28). Catalysed by cysteine-S-conjugate beta-lyase: metC; L-cysteine desulfidase: BSY18_2254.
* 3-Sulfino-L-alanine => 3-Sulfinylpyruvate. 3-Sulfino-L-alanine + 2-Oxoglutarate <=> 3-Sulfinylpyruvate + L-Glutamate (R02619, EC 2.6.1.1). Catalysed by aspartate aminotransferase: BSY18_667.
* Mercaptopyruvate => Pyruvate. Mercaptopyruvate + Thioredoxin <=> Hydrogen sulfide + Pyruvate + Thioredoxin disulfide (R03105, EC 2.8.1.2). Catalysed by thiosulfate/3-mercaptopyruvate sulfurtransferase: BSY18_445.
* L-Cysteine <=> Mercaptopyruvate. L-Cysteine + 2-Oxoglutarate <=> Mercaptopyruvate + Glutamate (R00896, EC 2.6.1.1). Catalysed by aspartate aminotransferase: BSY18_667.
* L-Cysteate <=> 3-Sulfopyruvate. L-Cysteate + 2-Oxoglutarate <=> 3-Sulfopyruvate + L-Glutamate (R02433, EC 2.6.1.1). Catalysed by aspartate aminotransferase: BSY18_667.
* L-Cysteine <=> D-Cysteine (R00903, EC 5.1.1.10). Catalysed by amino-acid racemase: BSY18_3265.
* L-Cystine => Thiocysteine. L-Cystine + H2O <=> Pyruvate + Ammonia + Thiocysteine (R02408, EC 4.4.1.13). Catalysed by cysteine-S-conjugate beta-lyase: metC.
* L-Serine => Dehydroalanine. L-Serine <=> Dehydroalanine + H2O (R00590, EC 4.3.1.17). Catalysed by L-serine dehydratase: BSY18_1404.
* O-Phospho-L-serine <=> 3-Phosphonooxypyruvate. O-Phospho-L-serine + 2-Oxoglutarate <=> 3-Phosphonooxypyruvate + L-Glutamate (R04173, EC 2.6.1.52). Catalysed by phosphoserine aminotransferase: BSY18_233.
* 3-Phosphonooxypyruvate <=> 3-Phospho-D-glycerate. 3-Phospho-D-glycerate + NAD+ <=> 3-Phosphonooxypyruvate + NADH + H+ (R01513, EC 1.1.1.95). Catalysed by D-3-phosphoglycerate dehydrogenase / 2-oxoglutarate reductase: serA (BSY18_234).
* O-Phospho-L-serine => L-Cysteine. O-Phospho-L-serine + Hydrogen sulfide <=> L-Cysteine + Orthophosphate (R07274, EC 2.5.1.47). Catalysed by cysteine synthase: BSY18_2160, cysK, BSY18_2254.
* L-Methionine S-oxide => L-Methionine. L-Methionine + Thioredoxin disulfide + H2O <=> L-Methionine S-oxide + Thioredoxin (R02025, EC 1.8.4.14). Catalysed by L-methionine (R)-S-oxide reductase: BSY18_489.
* (2R)-3-Sulfolactate <=> 3-Sulfopyruvate. (2R)-3-Sulfolactate + NAD+ <=> 3-Sulfopyruvate + NADH + H+ (R07136, EC 1.1.1.37). Catalysed by malate dehydrogenase: mdh (BSY18_1626).

## Compounds on the reference map, across all species
S-Adenosyl-L-methionine; S-Adenosyl-L-homocysteine; Pyruvate; L-Alanine; L-Aspartate; Glutathione; Sulfate; L-Serine; L-Methionine; Sulfite; L-Cysteine; 2-Oxobutanoate; L-Homocysteine; 5'-Methylthioadenosine; 3-Phospho-D-glycerate; L-Homoserine; Hydrogen sulfide; Methanethiol; L-Aspartate 4-semialdehyde; L-Cystine; L-Cysteate; 3-Sulfino-L-alanine; D-Cysteine; Mercaptopyruvate; O-Acetyl-L-serine; O-Phospho-L-serine; O-Acetyl-L-homoserine; O-Succinyl-L-homoserine; S-Adenosylmethioninamine; 4-Methylthio-2-oxobutanoic acid; 1-Aminocyclopropane-1-carboxylate; L-Homocystine; Thiocysteine; Dehydroalanine; L-Cystathionine; (S)-2-Aminobutanoate; L-Methionine S-oxide; 4-Phospho-L-aspartate; 5-Methylthio-D-ribose; N-Formylmethionine; 3-Phosphonooxypyruvate; S-Inosyl-L-homocysteine; S-Ribosyl-L-homocysteine; S-Methyl-5-thio-D-ribose 1-phosphate; S-Methyl-5-thio-D-ribulose 1-phosphate; Nicotianamine; Aminoacyl-L-methionine; S-Glutathionyl-L-cysteine; 3-Sulfinylpyruvate; 3-Sulfopyruvate; 3-Mercaptolactate; S-Sulfo-L-cysteine; Ethylene; 3-(Methylthio)propanoate; Sulfur dioxide; 1-Deoxy-D-xylulose 5-phosphate; HSO3-; (S)-3-Sulfolactate; (2R)-3-Sulfolactate; 1,2-Dihydroxy-5-(methylthio)pent-1-en-3-one; 2,3-Diketo-5-methylthiopentyl-1-phosphate; 2-Hydroxy-3-keto-5-methylthiopentenyl-1-phosphate; N-Acyl-L-homoserine lactone; 5'-S-Methyl-5'-thioinosine; gamma-L-Glutamyl-L-2-aminobutyrate; Ophthalmate; S-Methyl-1-thio-D-xylulose 5-phosphate

## Modules complete in this genome
* Cysteine biosynthesis, serine => cysteine (M00021)

## Related pathways
* Glycolysis / Gluconeogenesis; Alanine, aspartate and glutamate metabolism; Glycine, serine and threonine metabolism; Valine, leucine and isoleucine biosynthesis; Taurine and hypotaurine metabolism; Glutathione metabolism; Pyruvate metabolism; Propanoate metabolism; Pantothenate and CoA biosynthesis; Terpenoid backbone biosynthesis; Sulfur metabolism
